NAD(+) biosynthesis in Panicum miliaceum

Class: Cofactor biosynthesis. Proteins placed by automatic annotation (unreviewed entries).

Sub-pathway: NAD(+) from deamido-NAD(+) (L-Gln route)
Step 1 of 1: NAD(+) synthase (glutamine-hydrolyzing) (EC 6.3.5.1). Genes: C2845_PM04G08290 (A0A3L6QXT8), C2845_PM03G25890 (A0A3L6T608)
  deamido-NAD(+) + L-glutamine + ATP + H2O = L-glutamate + AMP + diphosphate + NAD(+) + H(+) [RHEA:24384]

Sub-pathway: iminoaspartate from L-aspartate (oxidase route)
Step 1 of 1: L-aspartate oxidase (EC 1.4.3.16). Genes: C2845_PM15G14720 (A0A3L6Q5X0), C2845_PM12G01900 (A0A3L6QFK5)
  L-aspartate + O2 = iminosuccinate + H2O2 [RHEA:25876]

Sub-pathway: nicotinate D-ribonucleotide from nicotinate
Step 1 of 1: nicotinate phosphoribosyltransferase (EC 6.3.4.21). Genes: C2845_PM16G07660 (A0A3L6PU37), C2845_PM15G08350 (A0A3L6Q736), C2845_PM02G42140 (A0A3L6SD83), C2845_PM01G25520 (A0A3L6TG58)
  5-phospho-alpha-D-ribose 1-diphosphate + nicotinate + ATP + H2O = nicotinate beta-D-ribonucleotide + ADP + phosphate + diphosphate [RHEA:36163]

Sub-pathway: quinolinate from iminoaspartate
Step 1 of 1: quinolinate synthase (EC 2.5.1.72). Genes: C2845_PM06G27900 (A0A3L6R9P6), C2845_PM05G19860 (A0A3L6T0N3)
  iminosuccinate + dihydroxyacetone phosphate = quinolinate + phosphate + 2 H2O + H(+) [RHEA:25888]

Not placed at a step:
Other members. Genes: C2845_PM04G23530 (A0A3L6QLC8), C2845_PM03G05750 (A0A3L6T8M3), C2845_PM03G25880 (A0A3L6TF31)
